MapMan bin: Protein homeostasis > autophagy > initiation complex > kinase component ATG1
Species: Utricularia gibba
Database: MapMan bin assignment (PLAZA 5.0)
Identifier: 19.3.1.1
Parent bin: Protein homeostasis > autophagy > initiation complex

Genes assigned to this bin (2):
- unitig_578.g15882
- unitig_8.g4425
